RNA homeostasis > post-transcriptional regulator activities > C3H-ZF-type post-transcriptional regulator activity > regulatory protein *( C3H6/45/68)
Solanum tuberosum, MapMan bin assignment (Mercator4 v7, UniTato)

Identifier: 16.6.1.3
Parent bin: RNA homeostasis > post-transcriptional regulator activities > C3H-ZF-type post-transcriptional regulator activity

Genes assigned to this bin (3):
- Soltu.DM.02G024110
- Soltu.DM.02G024100
- Soltu.DM.12G005250
